Tryptophan metabolism in Staphylococcus epidermidis NIHLM039
Subsystem of AGORA2 Staphylococcus epidermidis NIHLM039, a genome-scale metabolic model of Staphylococcus epidermidis NIHLM039, version 2.01. It holds 14 reactions and 23 genes.

1. Acetyl Coenzyme A C-Acetyltransferase (ACACT1r), EC 2.3.1.9
   2 Acetyl-CoA ⇌ Acetoacetyl-CoA + CoA  (cytosol)
   Genes: (HMPREF9985_RS00585 or HMPREF9985_RS04385) or (HMPREF9985_RS00585 or WP_002470466.1 or HMPREF9985_RS04385 or EQW00_RS10910)
   Rhea 21039; KEGG R00238; MetaNetX MNXR95194

2. 2-Aminomuconate Reductase (AMCOXO), EC 1.5.1.-
   2-aminomuconate(2-) + H2O + H+ + NADPH → 2-oxoadipate(2-) + NADP+ + Ammonium  (cytosol)
   Genes: WP_002438089.1
   KEGG R01938; MetaNetX MNXR95807

3. anthranilate synthase (ANS), EC 4.1.3.27
   chorismate + L-glutamine → anthranilate + L-glutamate + H+ + Pyruvate  (cytosol)
   Genes: 979209.3.794_2.peg or 979209.3.795_1.peg
   MetaNetX MNXR32743

4. anthranilate phosphoribosyltransferase (ANPRT), EC 2.4.2.18
   anthranilate + 5-Phospho-alpha-D-ribose 1-diphosphate → Diphosphate + N-(5-Phospho-D-ribosyl)anthranilate  (cytosol)
   Genes: 979209.3.793_5.peg
   MetaNetX MNXR68365

5. phosphoribosylanthranilate isomerase (PRAI), EC 5.3.1.24
   N-(5-Phospho-D-ribosyl)anthranilate ⇌ 1-(2-Carboxyphenylamino)-1-deoxy-D-ribulose 5-phosphate  (cytosol)
   Genes: 979209.3.791_6.peg
   MetaNetX MNXR4422

6. indole-3-glycerol-phosphate synthase (IGPS), EC 4.1.1.48
   1-(2-Carboxyphenylamino)-1-deoxy-D-ribulose 5-phosphate + H+ → C-(3-Indolyl)-glycerol 3-phosphate + CO2 + H2O  (cytosol)
   Genes: 979209.3.792_9.peg
   MetaNetX MNXR3091

7. tryptophan synthase (indoleglycerol phosphate) (TRPS1), EC 4.2.1.20
   C-(3-Indolyl)-glycerol 3-phosphate + L-serine → Glyceraldehyde 3-phosphate + H2O + L-tryptophan  (cytosol)
   Genes: 979209.3.789_10.peg or 979209.3.790_11.peg
   MetaNetX MNXR7565

8. (1S,2R)-1-C-(indol-3-yl)glycerol 3-phosphate (TRPS3r), EC 4.2.1.20
   C-(3-Indolyl)-glycerol 3-phosphate ⇌ Glyceraldehyde 3-phosphate + Indole  (cytosol)
   Genes: (HMPREF9985_RS07715 and HMPREF9985_RS07720) or HMPREF9985_RS09080
   MetaNetX MNXR9546

9. tryptophan synthase (indole) (TRPS2), EC 4.2.1.122, 4.2.1.20
   Indole + L-serine → H2O + L-tryptophan  (cytosol)
   Genes: (HMPREF9985_RS07720 and HMPREF9985_RS07715) or HMPREF9985_RS09080

10. anthranilate synthase 2 (ANS2), EC 4.1.3.27
   chorismate + Ammonium → anthranilate + H2O + H+ + Pyruvate  (cytosol)
   Genes: HMPREF9985_RS07690 and HMPREF9985_RS07695
   MetaNetX MNXR81688

11. 5-(2-Formylethyl)-4,6-dihydroxypicolinate: NADP+ Oxidoreductase (FEDHPNTOR)
   5-(beta-Formylethyl)-4,6-dihydroxypicolinate + H2O + NADP+ ⇌ 5-(beta-Carboxyethyl)-4,6-dihydroxypicolinate + 2 H+ + NADPH  (cytosol)
   Genes: WP_025987249.1 or WP_002499006.1 or HMPREF9985_RS07810

12. 5-(2-Formylethyl)-4,6-dihydroxypicolinate: NAD+ Oxidoreductase (FEDHPOR)
   5-(beta-Formylethyl)-4,6-dihydroxypicolinate + H2O + NAD+ ⇌ 5-(beta-Carboxyethyl)-4,6-dihydroxypicolinate + 2 H+ + NADH  (cytosol)
   Genes: WP_002499006.1 or HMPREF9985_RS07810 or WP_025987249.1

13. Catalase (HMR_4227), EC 1.11.1.6
   2 3-hydroxyanthranilate + 4 O2 → Cinnavalininate + 2 Hydrogen peroxide + 4 H+ + 2 superoxide  (cytosol)
   Genes: EQW00_RS07585 or HMPREF9985_RS07540
   KEGG R02670

14. Picolinic Acid Decarboxylase (PCLAD), EC 4.1.1.45
   cis,cis-2-amino-3-(3-oxoprop-1-enyl)but-2-enedioate + H+ → 2-aminomuconate 6-semialdehyde(1-) + CO2  (cytosol)
   Genes: WP_002498982.1
   Rhea 16560; KEGG R04323; MetaNetX MNXR102410